# Renin-angiotensin system - Vulpes vulpes (red fox)
KEGG pathway vvp04614
Organism: Vulpes vulpes (red fox) (Eukaryotes > Animals > Mammals > Carnivora)
Projected from a reference pathway through KEGG orthologs, so not all of it need apply to this organism.
Class: Organismal Systems > Endocrine system

## Interactions and regulation (reference wiring, genes placed by orthology)
  Key: -> activation, -| inhibition, => induced expression, =| repressed expression, --- binding, -+- dissociation, ..> indirect effect, -/- lost interaction, ... state change.
  Angiotensin (1-7) -> MAS1
  Alamandine -> MRGPRD
  REN -> ATP6AP2
  Angiotensin II -> AGTR2; AGTR1
  Angiotensin A -> AGTR2; AGTR1
  Angiotensin IV -> LNPEP
  Angiotensin III -> AGTR2; AGTR1

## Genes
  LNPEP (112915468): leucyl-cystinyl aminopeptidase [K01257; EC 3.4.11.3]
  112920644: angiotensin-converting enzyme-like protein Ace3 [K01283; EC 3.4.15.1]
  112920698: angiotensin-converting enzyme [K01283; EC 3.4.15.1]
  PRCP (112932302): lysosomal Pro-X carboxypeptidase isoform X1 [K01285; EC 3.4.16.2]
  CTSG (112926475): cathepsin G-like [K01319; EC 3.4.21.20]
  PREP (112925113): prolyl endopeptidase [K01322; EC 3.4.21.26]
  112931184: arginine esterase [K01325; EC 3.4.21.35]
  KLK1 (112931507): LOW QUALITY PROTEIN: kallikrein-1-like [K01325; EC 3.4.21.35]
  112926474: LOW QUALITY PROTEIN: mast cell protease 4-like [K01329; EC 3.4.21.39]
  112926566: chymase [K01329; EC 3.4.21.39]
  REN (112914400): renin isoform X1 [K01380; EC 3.4.23.15]
  MME (112911327): neprilysin [K01389; EC 3.4.24.11]
  THOP1 (112935469): thimet oligopeptidase isoform X1 [K01392; EC 3.4.24.15]
  NLN (112935692): neurolysin, mitochondrial [K01393; EC 3.4.24.16]
  AGTR1 (112932806): type-1 angiotensin II receptor [K04166]
  AGTR2 (112910724): type-2 angiotensin II receptor [K04167]
  MAS1 (112935124): proto-oncogene Mas [K04303]
  MRGPRD (112924017): Mas-related G protein-coupled receptor member D [K08392]
  CPA3 (112932789): mast cell carboxypeptidase A [K08780; EC 3.4.17.1]
  ACE2 (112910549): angiotensin-converting enzyme 2 [K09708; EC 3.4.17.23]
  AGT (112927331): angiotensinogen [K09821]
  ANPEP (112921640): aminopeptidase N [K11140; EC 3.4.11.2]
  ENPEP (112930983): glutamyl aminopeptidase [K11141; EC 3.4.11.7]
  CTSA (112931900): lysosomal protective protein [K13289; EC 3.4.16.5]
  ATP6AP2 (112929978): renin receptor [K19514]
